Organism: Cryobacterium cheniae. Proteins placed by automatic annotation (unreviewed entries).

Sub-pathway: N(2)-acetyl-L-ornithine from L-glutamate
Step 1 of 4: amino-acid N-acetyltransferase (EC 2.3.1.1); glutamate N-acetyltransferase (EC 2.3.1.35). Genes: argJ (E3T23_08195, A0A4R8XUA4)
  L-glutamate + acetyl-CoA = N-acetyl-L-glutamate + CoA + H(+) [RHEA:24292]
  N(2)-acetyl-L-ornithine + L-glutamate = N-acetyl-L-glutamate + L-ornithine [RHEA:15349]
Step 2 of 4: acetylglutamate kinase (EC 2.7.2.8). Genes: argB (E3T23_08190, A0A4R8XR93)
  N-acetyl-L-glutamate + ATP = N-acetyl-L-glutamyl 5-phosphate + ADP [RHEA:14629]
Step 3 of 4: N-acetyl-gamma-glutamyl-phosphate reductase (EC 1.2.1.38). Genes: argC (E3T23_08200, A0A4R8XPL9)
  N-acetyl-L-glutamate 5-semialdehyde + phosphate + NADP(+) = N-acetyl-L-glutamyl 5-phosphate + NADPH + H(+) [RHEA:21588]
Step 4 of 4: acetylornithine transaminase (EC 2.6.1.11). Genes: argD (E3T23_08185, A0A4V6QHC9)
  N(2)-acetyl-L-ornithine + 2-oxoglutarate = N-acetyl-L-glutamate 5-semialdehyde + L-glutamate [RHEA:18049]

Sub-pathway: carbamoyl phosphate from bicarbonate
Step 1 of 1: carbamoyl-phosphate synthase (glutamine-hydrolyzing) (EC 6.3.5.5). Genes: carA (E3T23_12290, A0A4R8XLM5)
  hydrogencarbonate + L-glutamine + 2 ATP + H2O = carbamoyl phosphate + L-glutamate + 2 ADP + phosphate + 2 H(+) [RHEA:18633]
  L-glutamine + H2O = L-glutamate + NH4(+) [RHEA:15889]
Step 1 of 1: carbamoyl-phosphate synthase (glutamine-hydrolyzing) (EC 6.3.5.5); carbamoyl-phosphate synthase (ammonia) (EC 6.3.4.16). Genes: carB (E3T23_12285, A0A4R8XME1)
  hydrogencarbonate + L-glutamine + 2 ATP + H2O = carbamoyl phosphate + L-glutamate + 2 ADP + phosphate + 2 H(+) [RHEA:18633]
  hydrogencarbonate + NH4(+) + 2 ATP = carbamoyl phosphate + 2 ADP + phosphate + 2 H(+) [RHEA:18029]

Sub-pathway: L-arginine from L-ornithine and carbamoyl phosphate
Step 2 of 3: argininosuccinate synthase (EC 6.3.4.5). Genes: argG (E3T23_08175, A0A4R8XR49)
  L-citrulline + L-aspartate + ATP = 2-(N(omega)-L-arginino)succinate + AMP + diphosphate + H(+) [RHEA:10932]
Step 3 of 3: argininosuccinate lyase (EC 4.3.2.1). Genes: argH (E3T23_08170, A0A4R8XPL3)
  2-(N(omega)-L-arginino)succinate = fumarate + L-arginine [RHEA:24020]

Pathway: L-arginine biosynthesis (amino-acid biosynthesis) in Cryobacterium cheniae.
